Organism: Mus musculus
Source: Rat Genome Database disease ontology annotations
Evidence codes: ISO sequence orthology

Genes annotated directly (2):
- Kras (Kras proto-oncogene, GTPase): ISO from ClinVar PMID:17056636
- Braf (B-Raf proto-oncogene, serine/threonine kinase): ISO from OMIM; ISO from ClinVar PMID:11313766

Disease: cardiofaciocutaneous syndrome 1
A cardiofaciocutaneous syndrome that has material basis in heterozygous mutation in the BRAF gene on chromosome 7q34.
Identifier: DOID:0111460
Synonyms: CFC1
Parent terms: is a autosomal dominant disease; is a cardiofaciocutaneous syndrome
